L-arabinose degradation via L-ribulose in Pedobacter cryotolerans

Class: Carbohydrate degradation. Proteins placed by automatic annotation (unreviewed entries).

Sub-pathway: D-xylulose 5-phosphate from L-arabinose (bacterial route)
Step 1 of 3: L-arabinose isomerase (EC 5.3.1.4). Genes: araA (FA045_03415, A0A4U1CDU0)
  beta-L-arabinopyranose = L-ribulose [RHEA:14821]
